EMBL GEMs Tetrasphaera australiensis Ben110: Anaplerotic Reactions
Organism: Tetrasphaera australiensis Ben110
6 reactions and 7 genes.
The model file names no subsystems; reactions are grouped by the subsystem or pathway that their identifiers have in BiGG, VMH, KEGG or MetaCyc, so a group may be only a fragment of its pathway.

1. Malic enzyme (NAD), EC 1.1.1.39
   L-Malate + Nicotinamide adenine dinucleotide → CO2 + Nicotinamide adenine dinucleotide - reduced + Pyruvate  (cytosol)
   Genes: WP_048692822.1 or WP_048696692.1

2. Malic enzyme (NADP), EC 1.1.1.40
   L-Malate + Nicotinamide adenine dinucleotide phosphate → CO2 + Nicotinamide adenine dinucleotide phosphate - reduced + Pyruvate  (cytosol)
   Genes: WP_048696692.1

3. Inorganic diphosphatase, EC 3.6.1.1
   H2O + Diphosphate → H+ + 2 Phosphate  (cytosol)
   Genes: WP_048696365.1 or WP_048698873.1 or WP_048700967.1

4. Inorganic triphosphatase, EC 3.6.1.25
   H2O + Inorganic triphosphate → H+ + Phosphate + Diphosphate  (cytosol)
   Genes: WP_048700967.1

5. Phosphoenolpyruvate carboxylase, EC 4.1.1.31
   CO2 + H2O + Phosphoenolpyruvate → H+ + Oxaloacetate + Phosphate  (cytosol)
   Genes: WP_048698019.1

6. Phosphoenolpyruvate carboxykinase, EC 4.1.1.49
   ATP + Oxaloacetate → ADP + CO2 + Phosphoenolpyruvate  (cytosol)
   Genes: WP_048697506.1